A KEGG organism pathway
Organism: Girardinichthys multiradiatus (darkedged splitfin) (Eukaryotes > Animals > Fishes > other Teleostei)
Projected from a reference pathway through KEGG orthologs, so not all of it need apply to this organism.

Reaction sequence 1
(1) Lactosylceramide => GM3. CMP-N-acetylneuraminate + Lactosylceramide <=> CMP + GM3 (R05937, EC 2.4.3.9). Catalysed by lactosylceramide alpha-2,3-sialyltransferase (sialyltransferase 9): st3gal5 (124860546).
(2) GM3 => GD3. CMP-N-acetylneuraminate + GM3 <=> CMP + GD3 (R05940, EC 2.4.3.8). Catalysed by alpha-N-acetylneuraminate alpha-2,8-sialyltransferase (sialyltransferase 8A): st8sia1 (124883158).
(3) GD3 => GT3. CMP-N-acetylneuraminate + GD3 <=> CMP + GT3 (R05947, EC 2.4.3.8). Catalysed by alpha-N-acetyl-neuraminate alpha-2,8-sialyltransferase (sialyltransferase 8E): st8sia5 (124872359); alpha-N-acetylneuraminate alpha-2,8-sialyltransferase (sialyltransferase 8A): st8sia1.

Further reactions
- Lactosylceramide => GA2. UDP-N-acetyl-D-galactosamine + Lactosylceramide <=> UDP + GA2 (R05938, EC 2.4.1.92). Catalysed by (N-Acetylneuraminyl)-galactosylglucosylceramide N-acetylgalactosaminyltransferase: b4galnt1b (124856483), b4galnt1a (124861330).
- GA2 => Asialo-GM1. UDP-D-galactose + GA2 <=> UDP + Asialo-GM1 (R05956, EC 2.4.1.62). Catalysed by ganglioside galactosyltransferase: b3galt4 (124876018).
- Asialo-GM1 => GM1b. CMP-N-acetylneuraminate + Asialo-GM1 <=> CMP + GM1b (R05957, EC 2.4.3.2). Catalysed by beta-galactoside alpha-2,3-sialyltransferase (sialyltransferase 4A): 124879555, 124879683; beta-galactoside alpha-2,3-sialyltransferase (sialyltransferase 4B): st3gal2 (124883993).
- GM1b => GD1c. CMP-N-acetylneuraminate + GM1b <=> CMP + GD1c (R05958). Catalysed by alpha-N-acetyl-neuraminate alpha-2,8-sialyltransferase (sialyltransferase 8E): st8sia5.
- GM1b => GD1a. CMP-N-acetylneuraminate + GM1b <=> CMP + GD1a (R05959, EC 2.4.3.7). Catalysed by N-acetylgalactosaminide alpha-2,6-sialyltransferase (sialyltransferase 7C): st6galnac3 (124869812); N-acetylgalactosaminide alpha-2,6-sialyltransferase (sialyltransferase 7D): st6galnac4 (124872269); N-acetylgalactosaminide alpha-2,6-sialyltransferase (sialyltransferase 7E): st6galnac5a (124870686), st6galnac5b (124874177); N-acetylgalactosaminide alpha-2,6-sialyltransferase (sialyltransferase 7F): st6galnac6 (124872319).
- GM3 => GM2. UDP-N-acetyl-D-galactosamine + GM3 <=> UDP + GM2 (R05939, EC 2.4.1.92). Catalysed by (N-Acetylneuraminyl)-galactosylglucosylceramide N-acetylgalactosaminyltransferase: b4galnt1b, b4galnt1a.
- GM2 => GM1. UDP-D-galactose + GM2 <=> UDP + GM1 (R05941, EC 2.4.1.62). Catalysed by ganglioside galactosyltransferase: b3galt4.
- GM1 => GD1a. CMP-N-acetylneuraminate + GM1 <=> CMP + GD1a (R05942, EC 2.4.3.2). Catalysed by beta-galactoside alpha-2,3-sialyltransferase (sialyltransferase 4A): 124879555, 124879683; beta-galactoside alpha-2,3-sialyltransferase (sialyltransferase 4B): st3gal2.
- GD1a => GT1a. CMP-N-acetylneuraminate + GD1a <=> CMP + GT1a (R05943, EC 2.4.3.-). Catalysed by alpha-N-acetyl-neuraminate alpha-2,8-sialyltransferase (sialyltransferase 8E): st8sia5.
- GD1a => GT1aalpha. CMP-N-acetylneuraminate + GD1a <=> CMP + GT1aalpha (R05945). Catalysed by N-acetylgalactosaminide alpha-2,6-sialyltransferase (sialyltransferase 7F): st6galnac6.
- GM1 => GM2. GM1 + H2O <=> GM2 + D-Galactose (R06010, EC 3.2.1.23). Catalysed by beta-galactosidase: glb1 (124867685).
- GM2 => GM3. GM2 + H2O <=> GM3 + N-Acetyl-D-galactosamine (R06004, EC 3.2.1.52). Catalysed by hexosaminidase: hexa (124858168), hexb (124872493).
- GD3 => GD2. UDP-N-acetyl-D-galactosamine + GD3 <=> UDP + GD2 (R05946, EC 2.4.1.92). Catalysed by (N-Acetylneuraminyl)-galactosylglucosylceramide N-acetylgalactosaminyltransferase: b4galnt1b, b4galnt1a.
- GD2 => GD1b. UDP-D-galactose + GD2 <=> UDP + GD1b (R05948, EC 2.4.1.62). Catalysed by ganglioside galactosyltransferase: b3galt4.
- GD1b => GT1b. CMP-N-acetylneuraminate + GD1b <=> CMP + GT1b (R05949, EC 2.4.3.2). Catalysed by beta-galactoside alpha-2,3-sialyltransferase (sialyltransferase 4A): 124879555, 124879683; beta-galactoside alpha-2,3-sialyltransferase (sialyltransferase 4B): st3gal2.
- GT1b => GQ1b. CMP-N-acetylneuraminate + GT1b <=> CMP + GQ1b (R05950, EC 2.4.99.-). Catalysed by alpha-N-acetyl-neuraminate alpha-2,8-sialyltransferase (sialyltransferase 8E): st8sia5.
- GT1b => GQ1balpha. CMP-N-acetylneuraminate + GT1b <=> CMP + GQ1balpha (R05951). Catalysed by N-acetylgalactosaminide alpha-2,6-sialyltransferase (sialyltransferase 7F): st6galnac6.
- GT3 => GT2. UDP-N-acetyl-D-galactosamine + GT3 <=> UDP + GT2 (R05952, EC 2.4.1.92). Catalysed by (N-Acetylneuraminyl)-galactosylglucosylceramide N-acetylgalactosaminyltransferase: b4galnt1b, b4galnt1a.
- GT2 => GT1c. UDP-D-galactose + GT2 <=> UDP + GT1c (R05953, EC 2.4.1.62). Catalysed by ganglioside galactosyltransferase: b3galt4.

Other genes on the map
- slc33a1 (124884238): MFS transporter, PAT family, solute carrier family 33 (acetyl-CoA transportor), member 1 [K03372; EC 2.3.1.-]

The pathway described above: Glycosphingolipid biosynthesis - ganglio series - Girardinichthys multiradiatus (darkedged splitfin)
KEGG pathway gmu00604
Class: Metabolism > Glycan biosynthesis and metabolism

Modules complete in this genome
- Glycosphingolipid biosynthesis, ganglio series, LacCer => GT3 (M00069)
